Hippo signaling pathway - multiple species - Lynx rufus (bobcat)
KEGG pathway lruf04392
Organism: Lynx rufus (bobcat) (Eukaryotes > Animals > Mammals > Carnivora)
The steps and any description are KEGG's general ones. This genome's genes are matched to them by orthology.
Class: Environmental Information Processing > Signal transduction

Hippo signaling pathways control diverse aspects of cell proliferation, survival, and morphogenesis in eukaryotes. The core organization of these networks is conserved over a billion years of evolution, with related forms described in animals and fungi. In Drosophila and mammals, Hippo/MST co-operate with Mats/Mob1 and Salvador/WW45 to activate Warts/LATS, which negatively regulates Yorkie/YAP. Yorkie/YAP interact with Scalloped/TEAD to promote gene transcriptions and control organ size through the balance between cell proliferation and apoptosis. In C. elegans, WTS-1 YAP-1 EGL-44 axis is conserved and regulates thermotolerance and healthy lifespan. In S. cerevisiae, the LATS-related Dbf2 or Dbf20 kinase in complex with Mob1 controls mitotic exit and cytokinesis, and the Hippo/MST family of kinases, STE-20, modulates Tec1, the putative yeast TEAD ortholog.

[Interactions and regulation (reference wiring, genes placed by orthology)]
* DCHS2 indirectly activates the complex of WWC1 + NF2 + FRMD1/FRMD6.
* RASSF1 activates STK3.
* STK3 activates LATS2/LATS1 and MOB1A by phosphorylation.
* LATS2/LATS1 inhibits YAP1/WWTR1 by phosphorylation.
* RASSF6 inhibits STK3.
* FAT4 indirectly activates the complex of WWC1 + NF2 + FRMD1/FRMD6.
* CSNK1E indirectly activates the complex of WWC1 + NF2 + FRMD1/FRMD6.
* WWC1 indirectly activates the complex of SAV1 + STK3.
* RASSF4 inhibits STK3.
* LATS2/LATS1 inhibits YAP1 by phosphorylation.
* AJUBA/WTIP/LIMD1 inhibits SAV1 and LATS2/LATS1.
* YAP1/WWTR1 binds TEAD3.
* DCHS2 indirectly activates the complex of WWC1 + NF2.
* FAT4 indirectly activates the complex of WWC1 + NF2.
* CSNK1E indirectly activates the complex of WWC1 + NF2.
* WWC1 indirectly activates the complex of SAV1 + STK3.
* YAP1 binds TEAD3.
* LATS2/LATS1 inhibits YAP1.
* PAK1 indirectly activates TEAD3.

[Genes]
* PAK1 (124504646): serine/threonine-protein kinase PAK 1 [K04409; EC 2.7.11.1]
* STK3 (124519030): LOW QUALITY PROTEIN: serine/threonine-protein kinase 3-like [K04412]
* MOB1A (124503467): MOB kinase activator 1A isoform X1 [K06685]
* LATS2 (124510905): serine/threonine-protein kinase LATS2-like [K08791; EC 2.7.11.1]
* LATS1 (124528609): serine/threonine-protein kinase LATS1 [K08791; EC 2.7.11.1]
* CSNK1E (124501259): casein kinase I isoform X1 [K08960; EC 2.7.11.1]
* TEAD3 (124529189): transcriptional enhancer factor TEF-5 [K09448]
* RASSF1 (124523107): ras association domain-containing protein 1 isoform X1 [K09850]
* RASSF4 (124506969): ras association domain-containing protein 4 [K09851]
* RASSF6 (124519924): Ras association domain-containing protein 6 [K09854]
* DCHS2 (124520558): protocadherin-23-like [K16507]
* FAT4 (124521002): protocadherin Fat 4 [K16669]
* AJUBA (124508816): LIM domain-containing protein ajuba [K16682]
* WTIP (124511545): Wilms tumor protein 1-interacting protein [K16682]
* LIMD1 (124523592): LIM domain-containing protein 1-like [K16682]
* NF2 (124518226): merlin isoform X1 [K16684]
* WWC1 (124506973): protein KIBRA [K16685]
* SAV1 (124512203): scaffold protein salvador [K16686]
* YAP1 (124505821): transcriptional coactivator YAP1 [K16687]
* WWTR1 (124526812): WW domain-containing transcription regulator protein 1 [K16820]
* FRMD1 (124521990): FERM domain-containing protein 1 [K16821]
* FRMD6 (124512198): FERM domain-containing protein 6 [K16822]
